Pathway: Biosynthesis of various plant secondary metabolites - Aeromonas veronii B565
KEGG pathway avr00999
Organism: Aeromonas veronii B565 (Prokaryotes > Bacteria > other Gammaproteobacteria > Aeromonas)
Derived from the reference map by orthology, which does not show that the pathway is active here.
Class: Metabolism > Biosynthesis of other secondary metabolites

Reactions
- L-Methionine => S-Adenosyl-L-methionine. Orthophosphate + Diphosphate + S-Adenosyl-L-methionine <=> ATP + L-Methionine + H2O (R00177, EC 2.5.1.6). Catalysed by S-adenosylmethionine synthetase: B565_3023.
- cis-beta-D-Glucosyl-2-hydroxycinnamate => cis-2-Hydroxycinnamate. cis-beta-D-Glucosyl-2-hydroxycinnamate + H2O <=> cis-2-Hydroxycinnamate + D-Glucose (R04998, EC 3.2.1.21). Catalysed by beta-glucosidase: B565_1488.
- 3-Dehydroshikimate => 3,5-Dehydroshikimate. 3-Dehydroshikimate + NADP+ <=> 3,5-Dehydroshikimate + NADPH + H+ (R12885, EC 1.1.1.25). Catalysed by shikimate dehydrogenase: B565_3802.
